1-deoxy-D-xylulose 5-phosphate biosynthesis in Corynebacterium renale

Class: Metabolic intermediate biosynthesis. Proteins placed by automatic annotation (unreviewed entries).

Sub-pathway: 1-deoxy-D-xylulose 5-phosphate from D-glyceraldehyde 3-phosphate and pyruvate
Step 1 of 1: 1-deoxy-D-xylulose-5-phosphate synthase (EC 2.2.1.7). Genes: dxs (ATK06_1703, A0A2A9DQD8)
  D-glyceraldehyde 3-phosphate + pyruvate + H(+) = 1-deoxy-D-xylulose 5-phosphate + CO2 [RHEA:12605]
